Phosphatidylglycerol biosynthesis in Halalkalibacter wakoensis JCM 9140

Class: Phospholipid metabolism. Proteins placed by automatic annotation (unreviewed entries).

Sub-pathway: phosphatidylglycerol from CDP-diacylglycerol
Step 1 of 2: CDP-diacylglycerol--glycerol-3-phosphate 1-phosphatidyltransferase (EC 2.7.8.5). Genes: JCM9140_241 (W4PX65)
  a CDP-1,2-diacyl-sn-glycerol + sn-glycerol 3-phosphate = a 1,2-diacyl-sn-glycero-3-phospho-(1'-sn-glycero-3'-phosphate) + CMP + H(+) [RHEA:12593]
